Receptor: DPP4
Organism: Pan troglodytes

Ligands in cell-cell communication lists:
ADA: listed by ConnectomeDB2025; inferred from the human pair; PMID 15213224
CCL5: listed by ConnectomeDB2025; inferred from the human pair; PMID 9516414
FN1: listed by ConnectomeDB2025; inferred from the human pair; PMID 12716896